L-arginine biosynthesis in Aspergillus sclerotialis

Class: Amino-acid biosynthesis. Proteins placed by automatic annotation (unreviewed entries).

Sub-pathway: L-arginine from L-ornithine and carbamoyl phosphate
Step 3 of 3: argininosuccinate lyase (EC 4.3.2.1). Genes: PHISCL_04522 (A0A3A3A1C2)
  2-(N(omega)-L-arginino)succinate = fumarate + L-arginine [RHEA:24020]

Sub-pathway: N(2)-acetyl-L-ornithine from L-glutamate
Step 1 of 4: amino-acid N-acetyltransferase (EC 2.3.1.1). Genes: PHISCL_00603 (A0A3A2ZV36)
  L-glutamate + acetyl-CoA = N-acetyl-L-glutamate + CoA + H(+) [RHEA:24292]
Step 1 of 4: amino-acid N-acetyltransferase (EC 2.3.1.1); glutamate N-acetyltransferase (EC 2.3.1.35). Genes: PHISCL_05662 (A0A3A2ZKT3)
  L-glutamate + acetyl-CoA = N-acetyl-L-glutamate + CoA + H(+) [RHEA:24292]
  N(2)-acetyl-L-ornithine + L-glutamate = N-acetyl-L-glutamate + L-ornithine [RHEA:15349]

Not placed at a step:
Other members. Genes: PHISCL_04147 (A0A3A2ZMN8), PHISCL_05697 (A0A3A2ZVC5), PHISCL_01330 (A0A3A2ZYA8)
